Protein biosynthesis > organelle machinery > translation termination
Vanilla planifolia, MapMan bin assignment (PLAZA 5.0)

Identifier: 17.7.5
Parent bin: Protein biosynthesis > organelle machinery
Child terms with annotated genes: Protein biosynthesis > organelle machinery > translation termination > peptide chain release factor (PrfA) (2); Protein biosynthesis > organelle machinery > translation termination > peptide chain release factor (PrfB) (5); Protein biosynthesis > organelle machinery > translation termination > ribosome recycling factor (RRF) (5)

Protein biosynthesis > organelle machinery > translation termination > peptide chain release factor (PrfA) (2):
- HPP92_016928
- HPP92_021932

Protein biosynthesis > organelle machinery > translation termination > peptide chain release factor (PrfB) (5):
HPP92_001435, HPP92_001437, HPP92_003581, HPP92_003744, HPP92_003762

Protein biosynthesis > organelle machinery > translation termination > ribosome recycling factor (RRF) (5):
HPP92_021402, HPP92_021444, HPP92_000817, HPP92_027105, HPP92_000813
